Organism: Ulvibacter antarcticus. Proteins placed by automatic annotation (unreviewed entries).

Sub-pathway: sulfite from sulfate
Step 2 of 3: adenylyl-sulfate kinase (EC 2.7.1.25). Genes: cysC (BXY75_2324, A0A3L9YWY6)
  adenosine 5'-phosphosulfate + ATP = 3'-phosphoadenylyl sulfate + ADP + H(+) [RHEA:24152]

Pathway: hydrogen sulfide biosynthesis (sulfur metabolism) in Ulvibacter antarcticus.
